# Cell wall organisation > cutin and suberin > cutin polyester biosynthesis

Organism: Davidia involucrata
Source: MapMan bin assignment (PLAZA 5.0)

Cell wall organisation > cutin and suberin > cutin polyester biosynthesis > lysophospholipase (BDG) (3):
Dinv02262, Dinv05051, Dinv14566

Cell wall organisation > cutin and suberin > cutin polyester biosynthesis > cutin synthase (CD) (3):
- Dinv01811
- Dinv01813
- Dinv09888

Cell wall organisation > cutin and suberin > cutin polyester biosynthesis > cutin synthase (DCR) (2):
- Dinv35233
- Dinv28406

Identifier: 21.9.5
Parent bin: Cell wall organisation > cutin and suberin
Child terms with annotated genes: Cell wall organisation > cutin and suberin > cutin polyester biosynthesis > lysophospholipase (BDG) (3); Cell wall organisation > cutin and suberin > cutin polyester biosynthesis > cutin synthase (CD) (3); Cell wall organisation > cutin and suberin > cutin polyester biosynthesis > cutin synthase (DCR) (2)
